TMC2: predicted functional interactions
Reactome functional interaction network. Organism: Homo sapiens.

- TMC2 has a predicted functional interaction (classifier score) with TMC1 (0.92).